Isopentenyl diphosphate biosynthesis via DXP pathway in Helianthus annuus

Class: Isoprenoid biosynthesis. Proteins placed by automatic annotation (unreviewed entries).

Sub-pathway: isopentenyl diphosphate from 1-deoxy-D-xylulose 5-phosphate
Step 1 of 6: 1-deoxy-D-xylulose-5-phosphate reductoisomerase (EC 1.1.1.267). Genes: HannXRQ_Chr16g0517311 (A0A251S003), DXR (HannXRQ_Chr09g0272201, A0A251U019), HannXRQ_Chr05g0156211 (A0A251US56), DXR (HannXRQ_Chr05g0153451, A0A251USF8)
  2-C-methyl-D-erythritol 4-phosphate + NADP(+) = 1-deoxy-D-xylulose 5-phosphate + NADPH + H(+) [RHEA:13717]
Step 4 of 6: 2-C-methyl-D-erythritol 2,4-cyclodiphosphate synthase (EC 4.6.1.12). Genes: ISPF (HannXRQ_Chr03g0085971, A0A251V9T9)
  4-CDP-2-C-methyl-D-erythritol 2-phosphate = 2-C-methyl-D-erythritol 2,4-cyclic diphosphate + CMP [RHEA:23864]

Not placed at a step:
Other members. Genes: HannXRQ_Chr09g0249911 (A0A251TU98), ISPD (HannXRQ_Chr05g0153021, A0A251URG7)
